Abacavir ADME

Organism: Drosophila melanogaster
Source: Reactome R-DME-2161522

Inferred computationally, by protein orthology, from the curated human pathway; names of forms and residue numbers follow that pathway's proteins.

References, PMID: 18479171

Part of: Drug ADME
Sub-pathways:
- Abacavir metabolism
- Abacavir transmembrane transport

Participating genes (sub-pathways included) (32): Ada, Balat, CG10486, CG14855, CG14856, CG14857, CG16727, CG17751, CG17752, CG42269, CG44098, CG4459, CG4462, CG4465, CG4630, CG5592, CG6006, CG6126, CG6231, CG6356, CG7084, CG7333, CG7342, CG7458, CG8654, CG8925, CarT, Fdh, Nt5b, Orct, Orct2, SLC22A